Organism: Prodigiosinella confusarubida. Proteins placed by automatic annotation (unreviewed entries).

Member: tRNA (guanine(46)-N(7))-methyltransferase (EC 2.1.1.33). Genes: trmB (Ser39006_019715, A0A2I5TNN8)
  guanosine(46) in tRNA + S-adenosyl-L-methionine = N(7)-methylguanosine(46) in tRNA + S-adenosyl-L-homocysteine [RHEA:42708]

Pathway: N(7)-methylguanine-tRNA biosynthesis (trna modification) in Prodigiosinella confusarubida.
